UMP biosynthesis via de novo pathway in Micromonospora orduensis

Class: Pyrimidine metabolism. Proteins placed by automatic annotation (unreviewed entries).

Sub-pathway: (S)-dihydroorotate from bicarbonate
Step 1 of 3: carbamoyl-phosphate synthase (glutamine-hydrolyzing) (EC 6.3.5.5); glutaminase (EC 3.5.1.2). Genes: carA (FHG89_01475, A0A5C4QZV2)
  hydrogencarbonate + L-glutamine + 2 ATP + H2O = carbamoyl phosphate + L-glutamate + 2 ADP + phosphate + 2 H(+) [RHEA:18633]
  L-glutamine + H2O = L-glutamate + NH4(+) [RHEA:15889]
Step 1 of 3: carbamoyl-phosphate synthase (glutamine-hydrolyzing) (EC 6.3.5.5); carbamoyl-phosphate synthase (ammonia) (EC 6.3.4.16). Genes: carB (FHG89_01470, A0A5C4R044)
  hydrogencarbonate + L-glutamine + 2 ATP + H2O = carbamoyl phosphate + L-glutamate + 2 ADP + phosphate + 2 H(+) [RHEA:18633]
  hydrogencarbonate + NH4(+) + 2 ATP = carbamoyl phosphate + 2 ADP + phosphate + 2 H(+) [RHEA:18029]
Step 2 of 3: aspartate carbamoyltransferase (EC 2.1.3.2). Genes: pyrB (FHG89_01485, A0A5C4QZZ7)
  carbamoyl phosphate + L-aspartate = N-carbamoyl-L-aspartate + phosphate + H(+) [RHEA:20013]
Step 3 of 3: dihydroorotase (EC 3.5.2.3). Genes: pyrC (FHG89_01480, A0A5C4QZM5)
  (S)-dihydroorotate + H2O = N-carbamoyl-L-aspartate + H(+) [RHEA:24296]

Sub-pathway: orotate from (S)-dihydroorotate (quinone route)
Step 1 of 1: dihydroorotate dehydrogenase (quinone) (EC 1.3.5.2). Genes: pyrD (FHG89_01465, A0A5C4R0I6)
  (S)-dihydroorotate + a quinone = orotate + a quinol [RHEA:30187]

Sub-pathway: UMP from orotate
Step 1 of 2: orotate phosphoribosyltransferase (EC 2.4.2.10). Genes: pyrE (FHG89_07390, A0A5C4QWS8)
  orotidine 5'-phosphate + diphosphate = orotate + 5-phospho-alpha-D-ribose 1-diphosphate [RHEA:10380]
Step 2 of 2: orotidine-5'-phosphate decarboxylase (EC 4.1.1.23). Genes: pyrF (FHG89_28985, A0A5C4QDH9)
  orotidine 5'-phosphate + H(+) = UMP + CO2 [RHEA:11596]
